Lj2g3v1326410 targets
Lotus japonicus, PlantRegMap

Method: promoter scan with the factor's binding motif, no further support

Genes with the motif in their promoter (1605):
Lj0g3v0000279 Lj0g3v0001539 Lj0g3v0001619 Lj0g3v0001909 Lj0g3v0002019 Lj0g3v0002759 Lj0g3v0003019 Lj0g3v0003049 Lj0g3v0003059 Lj0g3v0003069 Lj0g3v0003099 Lj0g3v0003109 Lj0g3v0003239 Lj0g3v0003249 Lj0g3v0003529 Lj0g3v0004159 Lj0g3v0004839 Lj0g3v0005489 Lj0g3v0005609 Lj0g3v0005729 Lj0g3v0005919 Lj0g3v0006229 Lj0g3v0006559 Lj0g3v0006779 Lj0g3v0008279
Lj0g3v0008739 Lj0g3v0008999 Lj0g3v0009239 Lj0g3v0011249 Lj0g3v0012179 Lj0g3v0012329 Lj0g3v0012359 Lj0g3v0012499 Lj0g3v0013169 Lj0g3v0013319 Lj0g3v0013439 Lj0g3v0014199 Lj0g3v0014449 Lj0g3v0014669 Lj0g3v0014689 Lj0g3v0015039 Lj0g3v0015169 Lj0g3v0016089 Lj0g3v0016099 Lj0g3v0016289 Lj0g3v0016309 Lj0g3v0016609 Lj0g3v0016809 Lj0g3v0017259 Lj0g3v0017299
Lj0g3v0017309 Lj0g3v0017319 Lj0g3v0017339 Lj0g3v0017359 Lj0g3v0018279 Lj0g3v0018519 Lj0g3v0018849 Lj0g3v0019669 Lj0g3v0020269 Lj0g3v0021339 Lj0g3v0021529 Lj0g3v0022259 Lj0g3v0022499 Lj0g3v0023109 Lj0g3v0023549 Lj0g3v0024009 Lj0g3v0024019 Lj0g3v0024029 Lj0g3v0024279 Lj0g3v0024419 Lj0g3v0024799 Lj0g3v0025019 Lj0g3v0025029 Lj0g3v0026939 Lj0g3v0027029
Lj0g3v0027039 Lj0g3v0027049 Lj0g3v0032209 Lj0g3v0032659 Lj0g3v0032929 Lj0g3v0032939 Lj0g3v0032989 Lj0g3v0033519 Lj0g3v0033609 Lj0g3v0034069 Lj0g3v0034079 Lj0g3v0034099 Lj0g3v0034519 Lj0g3v0034999 Lj0g3v0035349 Lj0g3v0035519 Lj0g3v0035529 Lj0g3v0035539 Lj0g3v0036639 Lj0g3v0036969 Lj0g3v0037169 Lj0g3v0037739 Lj0g3v0037949 Lj0g3v0038259 Lj0g3v0039309
Lj0g3v0039319 Lj0g3v0039679 Lj0g3v0039779 Lj0g3v0039899 Lj0g3v0041069 Lj0g3v0041219 Lj0g3v0041349 Lj0g3v0042429 Lj0g3v0042649 Lj0g3v0042669 Lj0g3v0042849 Lj0g3v0042859 Lj0g3v0043039 Lj0g3v0043889 Lj0g3v0043979 Lj0g3v0045299 Lj0g3v0046359 Lj0g3v0046569 Lj0g3v0047489 Lj0g3v0048139 Lj0g3v0048309 Lj0g3v0048759 Lj0g3v0049239 Lj0g3v0049429 Lj0g3v0050009
Lj0g3v0050349 Lj0g3v0050399 Lj0g3v0050469 Lj0g3v0050549 Lj0g3v0054549 Lj0g3v0055019 Lj0g3v0055029 Lj0g3v0055139 Lj0g3v0055159 Lj0g3v0055249 Lj0g3v0055259 Lj0g3v0055289 Lj0g3v0055869 Lj0g3v0056249 Lj0g3v0056319 Lj0g3v0057559 Lj0g3v0057649 Lj0g3v0058559 Lj0g3v0058949 Lj0g3v0059009 Lj0g3v0060689 Lj0g3v0060699 Lj0g3v0060799 Lj0g3v0060809 Lj0g3v0061189
Lj0g3v0061399 Lj0g3v0061409 Lj0g3v0061419 Lj0g3v0061489 Lj0g3v0061529 Lj0g3v0061599 Lj0g3v0061619 Lj0g3v0061709 Lj0g3v0062299 Lj0g3v0062679 Lj0g3v0064659 Lj0g3v0065419 Lj0g3v0066129 Lj0g3v0066169 Lj0g3v0066259 Lj0g3v0066269 Lj0g3v0067629 Lj0g3v0067759 Lj0g3v0069149 Lj0g3v0070059 Lj0g3v0071119 Lj0g3v0071369 Lj0g3v0071739 Lj0g3v0072389 Lj0g3v0072969
Lj0g3v0073159 Lj0g3v0073499 Lj0g3v0073509 Lj0g3v0074779 Lj0g3v0075429 Lj0g3v0075439 Lj0g3v0075559 Lj0g3v0075569 Lj0g3v0075719 Lj0g3v0076259 Lj0g3v0077309 Lj0g3v0077789 Lj0g3v0078509 Lj0g3v0078519 Lj0g3v0078539 Lj0g3v0079029 Lj0g3v0079769 Lj0g3v0080019 Lj0g3v0081079 Lj0g3v0081559 Lj0g3v0081809 Lj0g3v0081959 Lj0g3v0082029 Lj0g3v0082589 Lj0g3v0082599
Lj0g3v0083059 Lj0g3v0083089 Lj0g3v0083099 Lj0g3v0084519 Lj0g3v0084699 Lj0g3v0084739 Lj0g3v0086999 Lj0g3v0087079 Lj0g3v0088379 Lj0g3v0088389 Lj0g3v0089199 Lj0g3v0089389 Lj0g3v0090269 Lj0g3v0090729 Lj0g3v0091229 Lj0g3v0092319 Lj0g3v0092709 Lj0g3v0092759 Lj0g3v0093529 Lj0g3v0094079 Lj0g3v0094199 Lj0g3v0094339 Lj0g3v0094709 Lj0g3v0094719 Lj0g3v0094729
Lj0g3v0095169 Lj0g3v0096739 Lj0g3v0096989 Lj0g3v0097509 Lj0g3v0097639 Lj0g3v0097679 Lj0g3v0097709 Lj0g3v0097889 Lj0g3v0098019 Lj0g3v0098819 Lj0g3v0099229 Lj0g3v0100669 Lj0g3v0100939 Lj0g3v0101619 Lj0g3v0102279 Lj0g3v0102349 Lj0g3v0103279 Lj0g3v0103409 Lj0g3v0103509 Lj0g3v0104749 Lj0g3v0105339 Lj0g3v0106289 Lj0g3v0106299 Lj0g3v0106309 Lj0g3v0108209
Lj0g3v0108829 Lj0g3v0108959 Lj0g3v0109809 Lj0g3v0110949 Lj0g3v0111139 Lj0g3v0111499 Lj0g3v0112299 Lj0g3v0112439 Lj0g3v0113399 Lj0g3v0113599 Lj0g3v0113689 Lj0g3v0113699 Lj0g3v0114199 Lj0g3v0115299 Lj0g3v0115719 Lj0g3v0119369 Lj0g3v0119749 Lj0g3v0120139 Lj0g3v0120459 Lj0g3v0120859 Lj0g3v0122629 Lj0g3v0123519 Lj0g3v0124809 Lj0g3v0124979 Lj0g3v0125829
Lj0g3v0127419 Lj0g3v0129749 Lj0g3v0129759 Lj0g3v0129829 Lj0g3v0130669 Lj0g3v0130959 Lj0g3v0131659 Lj0g3v0132169 Lj0g3v0133559 Lj0g3v0134359 Lj0g3v0134989 Lj0g3v0135089 Lj0g3v0135109 Lj0g3v0136359 Lj0g3v0136689 Lj0g3v0137309 Lj0g3v0137819 Lj0g3v0137829 Lj0g3v0137839 Lj0g3v0137999 Lj0g3v0139369 Lj0g3v0139379 Lj0g3v0139449 Lj0g3v0139599 Lj0g3v0140059
Lj0g3v0140219 Lj0g3v0140349 Lj0g3v0140719 Lj0g3v0141079 Lj0g3v0142779 Lj0g3v0142799 Lj0g3v0143189 Lj0g3v0143749 Lj0g3v0145009 Lj0g3v0145759 Lj0g3v0145809 Lj0g3v0145929 Lj0g3v0146529 Lj0g3v0147229 Lj0g3v0147379 Lj0g3v0148049 Lj0g3v0149549 Lj0g3v0149559 Lj0g3v0149589 Lj0g3v0150179 Lj0g3v0150329 Lj0g3v0150489 Lj0g3v0151579 Lj0g3v0152429 Lj0g3v0152619
Lj0g3v0153069 Lj0g3v0153549 Lj0g3v0153659 Lj0g3v0153669 Lj0g3v0153949 Lj0g3v0154739 Lj0g3v0155179 Lj0g3v0155399 Lj0g3v0156159 Lj0g3v0156569 Lj0g3v0156849 Lj0g3v0156859 Lj0g3v0157389 Lj0g3v0157489 Lj0g3v0158859 Lj0g3v0159019 Lj0g3v0159439 Lj0g3v0159519 Lj0g3v0160049 Lj0g3v0161479 Lj0g3v0162029 Lj0g3v0162039 Lj0g3v0162079 Lj0g3v0163719 Lj0g3v0163989
Lj0g3v0164089 Lj0g3v0164289 Lj0g3v0164559 Lj0g3v0165309 Lj0g3v0165329 Lj0g3v0165419 Lj0g3v0166529 Lj0g3v0167589 Lj0g3v0167779 Lj0g3v0168079 Lj0g3v0168239 Lj0g3v0168999 Lj0g3v0169039 Lj0g3v0169199 Lj0g3v0170289 Lj0g3v0170949 Lj0g3v0171219 Lj0g3v0171499 Lj0g3v0172189 Lj0g3v0172549 Lj0g3v0174089 Lj0g3v0174379 Lj0g3v0174489 Lj0g3v0175169 Lj0g3v0175269
Lj0g3v0175319 Lj0g3v0175789 Lj0g3v0177089 Lj0g3v0177599 Lj0g3v0177899 Lj0g3v0178069 Lj0g3v0178239 Lj0g3v0178299 Lj0g3v0180399 Lj0g3v0180439 Lj0g3v0180559 Lj0g3v0180969 Lj0g3v0181289 Lj0g3v0181709 Lj0g3v0183379 Lj0g3v0184609 Lj0g3v0185509 Lj0g3v0186079 Lj0g3v0186789 Lj0g3v0186909 Lj0g3v0186919 Lj0g3v0187609 Lj0g3v0187639 Lj0g3v0187649 Lj0g3v0187779
Lj0g3v0189289 Lj0g3v0189379 Lj0g3v0189389 Lj0g3v0189399 Lj0g3v0189859 Lj0g3v0190179 Lj0g3v0190959 Lj0g3v0190979 Lj0g3v0191369 Lj0g3v0191439 Lj0g3v0192209 Lj0g3v0192229 Lj0g3v0192979 Lj0g3v0193159 Lj0g3v0193549 Lj0g3v0194449 Lj0g3v0195259 Lj0g3v0195759 Lj0g3v0196249 Lj0g3v0196269 Lj0g3v0199229 Lj0g3v0199359 Lj0g3v0199399 Lj0g3v0199479 Lj0g3v0200909
Lj0g3v0201709 Lj0g3v0204699 Lj0g3v0205219 Lj0g3v0205379 Lj0g3v0205549 Lj0g3v0206099 Lj0g3v0206319 Lj0g3v0206829 Lj0g3v0207519 Lj0g3v0208239 Lj0g3v0208249 Lj0g3v0209059 Lj0g3v0210939 Lj0g3v0212589 Lj0g3v0213869 Lj0g3v0214169 Lj0g3v0214539 Lj0g3v0214649 Lj0g3v0216729 Lj0g3v0217169 Lj0g3v0217179 Lj0g3v0217409 Lj0g3v0217519 Lj0g3v0217529 Lj0g3v0218359
Lj0g3v0219179 Lj0g3v0220869 Lj0g3v0221179 Lj0g3v0221289 Lj0g3v0221629 Lj0g3v0223919 Lj0g3v0224089 Lj0g3v0224409 Lj0g3v0224619 Lj0g3v0224649 Lj0g3v0225249 Lj0g3v0225269 Lj0g3v0225289 Lj0g3v0225559 Lj0g3v0225929 Lj0g3v0226069 Lj0g3v0228449 Lj0g3v0229159 Lj0g3v0229169 Lj0g3v0229299 Lj0g3v0230429 Lj0g3v0230499 Lj0g3v0230999 Lj0g3v0231329 Lj0g3v0231429
Lj0g3v0231749 Lj0g3v0231999 Lj0g3v0233609 Lj0g3v0233939 Lj0g3v0235439 Lj0g3v0235559 Lj0g3v0236489 Lj0g3v0236939 Lj0g3v0238019 Lj0g3v0239289 Lj0g3v0240189 Lj0g3v0241289 Lj0g3v0241719 Lj0g3v0242359 Lj0g3v0242379 Lj0g3v0243139 Lj0g3v0243149 Lj0g3v0244349 Lj0g3v0244419 Lj0g3v0244539 Lj0g3v0246359 Lj0g3v0246509 Lj0g3v0247779 Lj0g3v0248329 Lj0g3v0248999
Lj0g3v0249009 Lj0g3v0249089 Lj0g3v0249419 Lj0g3v0249539 Lj0g3v0250239 Lj0g3v0250499 Lj0g3v0250709 Lj0g3v0251009 Lj0g3v0251209 Lj0g3v0251289 Lj0g3v0251299 Lj0g3v0252319 Lj0g3v0252369 Lj0g3v0254539 Lj0g3v0254879 Lj0g3v0255769 Lj0g3v0256109 Lj0g3v0256119 Lj0g3v0256509 Lj0g3v0257069 Lj0g3v0258559 Lj0g3v0258929 Lj0g3v0260289 Lj0g3v0261609 Lj0g3v0261819
Lj0g3v0261969 Lj0g3v0262679 Lj0g3v0263039 Lj0g3v0263269 Lj0g3v0263949 Lj0g3v0263969 Lj0g3v0265079 Lj0g3v0265189 Lj0g3v0266829 Lj0g3v0268319 Lj0g3v0269399 Lj0g3v0270199 Lj0g3v0271429 Lj0g3v0271439 Lj0g3v0272049 Lj0g3v0273749 Lj0g3v0273999 Lj0g3v0274389 Lj0g3v0274639 Lj0g3v0275089 Lj0g3v0275099 Lj0g3v0275199 Lj0g3v0275549 Lj0g3v0275559 Lj0g3v0275629
Lj0g3v0275979 Lj0g3v0276129 Lj0g3v0276349 Lj0g3v0276409 Lj0g3v0277659 Lj0g3v0277949 Lj0g3v0278719 Lj0g3v0278739 Lj0g3v0281129 Lj0g3v0282079 Lj0g3v0282149 Lj0g3v0282839 Lj0g3v0283919 Lj0g3v0284119 Lj0g3v0284569 Lj0g3v0285039 Lj0g3v0286169 Lj0g3v0287629 Lj0g3v0287739 Lj1g3v0003110 Lj1g3v0014470 Lj1g3v0015490 Lj1g3v0027700 Lj1g3v0051000 Lj1g3v0084930
Lj1g3v0095330 Lj1g3v0095340 Lj1g3v0096380 Lj1g3v0112800 Lj1g3v0162440 Lj1g3v0162490 Lj1g3v0244400 Lj1g3v0244580 Lj1g3v0264370 Lj1g3v0294700 Lj1g3v0318480 Lj1g3v0318620 Lj1g3v0318630 Lj1g3v0330940 Lj1g3v0352040 Lj1g3v0362060 Lj1g3v0385420 Lj1g3v0385540 Lj1g3v0415720 Lj1g3v0415740 Lj1g3v0416230 Lj1g3v0416380 Lj1g3v0416400 Lj1g3v0514350 Lj1g3v0591050
Lj1g3v0606250 Lj1g3v0672700 Lj1g3v0705210 Lj1g3v0705330 Lj1g3v0705400 Lj1g3v0785980 Lj1g3v0785990 Lj1g3v0786100 Lj1g3v0786220 Lj1g3v0841260 Lj1g3v0841270 Lj1g3v0841530 Lj1g3v0841570 Lj1g3v0841590 Lj1g3v0841660 Lj1g3v0874370 Lj1g3v0874380 Lj1g3v0898810 Lj1g3v0913050 Lj1g3v0984110 Lj1g3v0984510 Lj1g3v0984620 Lj1g3v1008830 Lj1g3v1077730 Lj1g3v1079340
Lj1g3v1079500 Lj1g3v1079740 Lj1g3v1091420 Lj1g3v1123950 Lj1g3v1134000 Lj1g3v1147590 Lj1g3v1207750 Lj1g3v1222430 Lj1g3v1222440 Lj1g3v1288020 Lj1g3v1289040 Lj1g3v1300600 Lj1g3v1301650 Lj1g3v1317030 Lj1g3v1353670 Lj1g3v1386430 Lj1g3v1386600 Lj1g3v1442770 Lj1g3v1464160 Lj1g3v1480640 Lj1g3v1486350 Lj1g3v1501540 Lj1g3v1525880 Lj1g3v1525940 Lj1g3v1527510
Lj1g3v1527560 Lj1g3v1548840 Lj1g3v1560120 Lj1g3v1560130 Lj1g3v1560330 Lj1g3v1585820 Lj1g3v1585830 Lj1g3v1638690 Lj1g3v1661370 Lj1g3v1663400 Lj1g3v1686680 Lj1g3v1686770 Lj1g3v1720030 Lj1g3v1733440 Lj1g3v1779040 Lj1g3v1784260 Lj1g3v1786090 Lj1g3v1786100 Lj1g3v1786180 Lj1g3v1787780 Lj1g3v1788360 Lj1g3v1911750 Lj1g3v1929120 Lj1g3v1954030 Lj1g3v1991620
Lj1g3v2023020 Lj1g3v2035060 Lj1g3v2036330 Lj1g3v2063180 Lj1g3v2092130 Lj1g3v2093220 Lj1g3v2093230 Lj1g3v2095610 Lj1g3v2096120 Lj1g3v2098320 Lj1g3v2126220 Lj1g3v2153390 Lj1g3v2205370 Lj1g3v2264840 Lj1g3v2264950 Lj1g3v2281690 Lj1g3v2296450 Lj1g3v2298630 Lj1g3v2299650 Lj1g3v2299660 Lj1g3v2372360 Lj1g3v2373570 Lj1g3v2373590 Lj1g3v2373600 Lj1g3v2432900
Lj1g3v2432910 Lj1g3v2512620 Lj1g3v2512630 Lj1g3v2546350 Lj1g3v2580760 Lj1g3v2581000 Lj1g3v2581010 Lj1g3v2581020 Lj1g3v2582310 Lj1g3v2610290 Lj1g3v2611460 Lj1g3v2611580 Lj1g3v2625920 Lj1g3v2625930 Lj1g3v2626080 Lj1g3v2626090 Lj1g3v2626110 Lj1g3v2634050 Lj1g3v2839200 Lj1g3v2842370 Lj1g3v2896130 Lj1g3v2938490 Lj1g3v2942060 Lj1g3v3023550 Lj1g3v3023740
Lj1g3v3063840 Lj1g3v3075100 Lj1g3v3075110 Lj1g3v3075120 Lj1g3v3075130 Lj1g3v3116570 Lj1g3v3170120 Lj1g3v3172180 Lj1g3v3182360 Lj1g3v3182460 Lj1g3v3183500 Lj1g3v3218110 Lj1g3v3268860 Lj1g3v3328690 Lj1g3v3328700 Lj1g3v3328940 Lj1g3v3329520 Lj1g3v3358730 Lj1g3v3358840 Lj1g3v3384760 Lj1g3v3389010 Lj1g3v3405550 Lj1g3v3443940 Lj1g3v3458580 Lj1g3v3458590
Lj1g3v3458600 Lj1g3v3542690 Lj1g3v3594990 Lj1g3v3631700 Lj1g3v3645350 Lj1g3v3688880 Lj1g3v3751710 Lj1g3v3753750 Lj1g3v3833830 Lj1g3v3833960 Lj1g3v3870710 Lj1g3v3892260 Lj1g3v3943520 Lj1g3v3948030 Lj1g3v3948130 Lj1g3v3975500 Lj1g3v3975810 Lj1g3v4012970 Lj1g3v4069370 Lj1g3v4083180 Lj1g3v4106890 Lj1g3v4107000 Lj1g3v4205490 Lj1g3v4241100 Lj1g3v4317590
Lj1g3v4328800 Lj1g3v4338960 Lj1g3v4404360 Lj1g3v4434220 Lj1g3v4446820 Lj1g3v4447000 Lj1g3v4447090 Lj1g3v4454670 Lj1g3v4467970 Lj1g3v4484110 Lj1g3v4515640 Lj1g3v4515730 Lj1g3v4515780 Lj1g3v4528530 Lj1g3v4528590 Lj1g3v4549070 Lj1g3v4554580 Lj1g3v4565090 Lj1g3v4576290 Lj1g3v4578670 Lj1g3v4578920 Lj1g3v4579100 Lj1g3v4579290 Lj1g3v4579300 Lj1g3v4579420
Lj1g3v4717400 Lj1g3v4717410 Lj1g3v4727860 Lj1g3v4752700 Lj1g3v4752720 Lj1g3v4764270 Lj1g3v4790670 Lj1g3v4790830 Lj1g3v4804040 Lj1g3v4808800 Lj1g3v4835140 Lj1g3v4836240 Lj1g3v4864170 Lj1g3v4865550 Lj1g3v4895930 Lj1g3v4916300 Lj1g3v4916310 Lj1g3v4919830 Lj1g3v4919990 Lj1g3v4920000 Lj1g3v4931290 Lj1g3v4931440 Lj1g3v4955460 Lj1g3v4957820 Lj1g3v4958860
Lj1g3v4996200 Lj1g3v5034930 Lj1g3v5034940 Lj1g3v5062780.4 Lj1g3v5062780.5 Lj2g3v0000140 Lj2g3v0027990 Lj2g3v0039240 Lj2g3v0040560 Lj2g3v0040570 Lj2g3v0063980 Lj2g3v0063990 Lj2g3v0091210 Lj2g3v0091320 Lj2g3v0093720 Lj2g3v0104770 Lj2g3v0136370 Lj2g3v0146670 Lj2g3v0167110 Lj2g3v0178260 Lj2g3v0195430 Lj2g3v0227020 Lj2g3v0251130 Lj2g3v0276630 Lj2g3v0276680
Lj2g3v0320410 Lj2g3v0344990 Lj2g3v0358630 Lj2g3v0392960 Lj2g3v0415210 Lj2g3v0435560 Lj2g3v0483910 Lj2g3v0523280 Lj2g3v0571610 Lj2g3v0604220 Lj2g3v0604400 Lj2g3v0621330 Lj2g3v0621600 Lj2g3v0621620 Lj2g3v0621650 Lj2g3v0632170 Lj2g3v0632180 Lj2g3v0632580 Lj2g3v0632680 Lj2g3v0632690 Lj2g3v0635670 Lj2g3v0636080 Lj2g3v0636090 Lj2g3v0636340 Lj2g3v0636450
Lj2g3v0636520 Lj2g3v0636950 Lj2g3v0658110 Lj2g3v0673810 Lj2g3v0690100 Lj2g3v0714990 Lj2g3v0776890 Lj2g3v0777180 Lj2g3v0797800 Lj2g3v0813100 Lj2g3v0855300 Lj2g3v0855310 Lj2g3v0907490 Lj2g3v0914310 Lj2g3v0914350 Lj2g3v0914360 Lj2g3v0917240 Lj2g3v0970440 Lj2g3v1014230 Lj2g3v1019930 Lj2g3v1022610 Lj2g3v1024230 Lj2g3v1034750 Lj2g3v1035900 Lj2g3v1035910
Lj2g3v1058110 Lj2g3v1069330 Lj2g3v1168790 Lj2g3v1192900 Lj2g3v1203400 Lj2g3v1226710 Lj2g3v1241140 Lj2g3v1242240 Lj2g3v1242250 Lj2g3v1242330 Lj2g3v1277360 Lj2g3v1277370 Lj2g3v1277790 Lj2g3v1338860 Lj2g3v1364650 Lj2g3v1389220 Lj2g3v1402720 Lj2g3v1404810 Lj2g3v1414940 Lj2g3v1438460 Lj2g3v1455190 Lj2g3v1472940 Lj2g3v1509430 Lj2g3v1509550 Lj2g3v1536370
Lj2g3v1549730 Lj2g3v1550050 Lj2g3v1550060 Lj2g3v1600980 Lj2g3v1645520 Lj2g3v1647740 Lj2g3v1659340 Lj2g3v1659350 Lj2g3v1717610 Lj2g3v1729080 Lj2g3v1729090 Lj2g3v1729110 Lj2g3v1730210 Lj2g3v1757170 Lj2g3v1828810 Lj2g3v1831970 Lj2g3v1838180 Lj2g3v1928870 Lj2g3v1930910 Lj2g3v1968190 Lj2g3v1968450 Lj2g3v1979710 Lj2g3v1984180 Lj2g3v1985240 Lj2g3v1988920
Lj2g3v2001470 Lj2g3v2001570 Lj2g3v2001580 Lj2g3v2002090 Lj2g3v2002470 Lj2g3v2002500 Lj2g3v2016240 Lj2g3v2017420 Lj2g3v2017580 Lj2g3v2017720 Lj2g3v2028930 Lj2g3v2100890 Lj2g3v2146090 Lj2g3v2147480 Lj2g3v2171840 Lj2g3v2279580 Lj2g3v2293730 Lj2g3v2304800 Lj2g3v2304810 Lj2g3v2326310 Lj2g3v2365760 Lj2g3v2376960 Lj2g3v2411370 Lj2g3v2449280 Lj2g3v2560010
Lj2g3v2645150 Lj2g3v2647220 Lj2g3v2647230 Lj2g3v2661420 Lj2g3v2661510 Lj2g3v2843040 Lj2g3v2843050 Lj2g3v2843060 Lj2g3v2878260 Lj2g3v2878270 Lj2g3v3019650 Lj2g3v3019680 Lj2g3v3022820 Lj2g3v3222870 Lj2g3v3314560 Lj2g3v3319300 Lj2g3v3337400 Lj2g3v3337510 Lj2g3v3339180 Lj2g3v3339710 Lj3g3v0044250 Lj3g3v0054360 Lj3g3v0105870 Lj3g3v0213020 Lj3g3v0213030
Lj3g3v0288900 Lj3g3v0420620 Lj3g3v0424050 Lj3g3v0428630 Lj3g3v0428700 Lj3g3v0428710 Lj3g3v0428820 Lj3g3v0428850 Lj3g3v0429480 Lj3g3v0439810 Lj3g3v0461210 Lj3g3v0462010 Lj3g3v0462100 Lj3g3v0462280 Lj3g3v0462360 Lj3g3v0463500 Lj3g3v0548520 Lj3g3v0577120 Lj3g3v0600590 Lj3g3v0642450 Lj3g3v0662800 Lj3g3v0681860 Lj3g3v0719880 Lj3g3v0719890 Lj3g3v0719900
Lj3g3v0755190 Lj3g3v0755760 Lj3g3v0765910 Lj3g3v0797560 Lj3g3v0807690 Lj3g3v0820920 Lj3g3v0821490 Lj3g3v0937600 Lj3g3v0937890 Lj3g3v0938180 Lj3g3v0950190 Lj3g3v0950750 Lj3g3v0965610 Lj3g3v0966330 Lj3g3v1010910 Lj3g3v1062560 Lj3g3v1101590 Lj3g3v1113060 Lj3g3v1113630 Lj3g3v1130060 Lj3g3v1131090 Lj3g3v1131100 Lj3g3v1131210 Lj3g3v1132340 Lj3g3v1145870
Lj3g3v1193470 Lj3g3v1203510 Lj3g3v1238850 Lj3g3v1238860 Lj3g3v1261170 Lj3g3v1339060 Lj3g3v1340120 Lj3g3v1378180 Lj3g3v1378290 Lj3g3v1378310 Lj3g3v1378320 Lj3g3v1407310 Lj3g3v1407390 Lj3g3v1407480 Lj3g3v1472520 Lj3g3v1475800 Lj3g3v1527620 Lj3g3v1527680 Lj3g3v1527690 Lj3g3v1527820 Lj3g3v1542480 Lj3g3v1546580 Lj3g3v1581530 Lj3g3v1581590 Lj3g3v1581600
Lj3g3v1602790 Lj3g3v1603900 Lj3g3v1631800 Lj3g3v1642010 Lj3g3v1642020 Lj3g3v1664610 Lj3g3v1665970 Lj3g3v1684640 Lj3g3v1716760 Lj3g3v1760420 Lj3g3v1770710 Lj3g3v1776200 Lj3g3v1776210 Lj3g3v1776220 Lj3g3v1834150 Lj3g3v1834190 Lj3g3v1876080 Lj3g3v1953330 Lj3g3v1956730 Lj3g3v1957970 Lj3g3v1993690 Lj3g3v1993820 Lj3g3v2027040 Lj3g3v2027270 Lj3g3v2054350
Lj3g3v2054370 Lj3g3v2063820 Lj3g3v2075880 Lj3g3v2172640 Lj3g3v2172710 Lj3g3v2200270 Lj3g3v2315390 Lj3g3v2315510 Lj3g3v2316670 Lj3g3v2319460 Lj3g3v2340930 Lj3g3v2443260 Lj3g3v2515300 Lj3g3v2532260 Lj3g3v2553400 Lj3g3v2575510 Lj3g3v2575760 Lj3g3v2575830 Lj3g3v2590370 Lj3g3v2656780 Lj3g3v2658840 Lj3g3v2664370 Lj3g3v2691720 Lj3g3v2693350 Lj3g3v2693400
Lj3g3v2693420 Lj3g3v2721460 Lj3g3v2722640 Lj3g3v2838520 Lj3g3v2848970 Lj3g3v2851180 Lj3g3v2851350 Lj3g3v2851360 Lj3g3v2920840 Lj3g3v2926260 Lj3g3v2926330 Lj3g3v2987120 Lj3g3v2995890 Lj3g3v2996080 Lj3g3v3006470 Lj3g3v3031040 Lj3g3v3056720 Lj3g3v3086030 Lj3g3v3188360 Lj3g3v3189730 Lj3g3v3200830 Lj3g3v3236510 Lj3g3v3236710 Lj3g3v3242090 Lj3g3v3312780
Lj3g3v3336100 Lj3g3v3337540 Lj3g3v3337550 Lj3g3v3337560 Lj3g3v3337580 Lj3g3v3337610 Lj3g3v3337630 Lj3g3v3337640 Lj3g3v3337690 Lj3g3v3362000 Lj3g3v3525950 Lj3g3v3527480 Lj3g3v3529620 Lj3g3v3617720 Lj3g3v3639200 Lj3g3v3639850 Lj3g3v3689880 Lj3g3v3701240 Lj3g3v3765490 Lj3g3v3765500 Lj4g3v0037540 Lj4g3v0072180 Lj4g3v0073560 Lj4g3v0095170 Lj4g3v0119810
Lj4g3v0120270 Lj4g3v0120280 Lj4g3v0133570 Lj4g3v0147770 Lj4g3v0149430 Lj4g3v0153790 Lj4g3v0189900 Lj4g3v0254400 Lj4g3v0254410 Lj4g3v0258570 Lj4g3v0280910 Lj4g3v0280920 Lj4g3v0280930 Lj4g3v0320530 Lj4g3v0321560 Lj4g3v0333660 Lj4g3v0333670 Lj4g3v0333680 Lj4g3v0336300 Lj4g3v0340820 Lj4g3v0340910 Lj4g3v0388280 Lj4g3v0409420 Lj4g3v0409480 Lj4g3v0423070
Lj4g3v0450270 Lj4g3v0450310 Lj4g3v0450380 Lj4g3v0450400 Lj4g3v0450880 Lj4g3v0462660 Lj4g3v0462680 Lj4g3v0472940 Lj4g3v0473410 Lj4g3v0473420 Lj4g3v0483960 Lj4g3v0484340 Lj4g3v0484360 Lj4g3v0484700 Lj4g3v0484860 Lj4g3v0485090 Lj4g3v0485100 Lj4g3v0485920 Lj4g3v0485930 Lj4g3v0507990 Lj4g3v0525610 Lj4g3v0559850 Lj4g3v0620560 Lj4g3v0631100 Lj4g3v0631110
Lj4g3v0643740 Lj4g3v0654140 Lj4g3v0654200 Lj4g3v0654210 Lj4g3v0654240 Lj4g3v0654470 Lj4g3v0680920 Lj4g3v0686560 Lj4g3v0768600 Lj4g3v0770840 Lj4g3v0770880 Lj4g3v0771140 Lj4g3v0816700 Lj4g3v0843280 Lj4g3v0879060 Lj4g3v0879070 Lj4g3v0879120 Lj4g3v0879140 Lj4g3v0879180 Lj4g3v0879200 Lj4g3v0879210 Lj4g3v0986760 Lj4g3v0998910 Lj4g3v1037570 Lj4g3v1062210
Lj4g3v1062240 Lj4g3v1073580 Lj4g3v1083910 Lj4g3v1107560 Lj4g3v1108130 Lj4g3v1118430 Lj4g3v1130570 Lj4g3v1141730 Lj4g3v1151770 Lj4g3v1151800 Lj4g3v1151820 Lj4g3v1151860 Lj4g3v1152990 Lj4g3v1154480 Lj4g3v1188700 Lj4g3v1202080 Lj4g3v1212390 Lj4g3v1215080 Lj4g3v1223680 Lj4g3v1261360 Lj4g3v1273730 Lj4g3v1273760 Lj4g3v1286130 Lj4g3v1286150 Lj4g3v1329070
Lj4g3v1329150 Lj4g3v1329710 Lj4g3v1329880 Lj4g3v1329920 Lj4g3v1330180 Lj4g3v1330310 Lj4g3v1330730 Lj4g3v1330750 Lj4g3v1331680 Lj4g3v1331690 Lj4g3v1333050 Lj4g3v1333060 Lj4g3v1333070 Lj4g3v1333370 Lj4g3v1334730 Lj4g3v1335190 Lj4g3v1335230 Lj4g3v1335360 Lj4g3v1388360 Lj4g3v1388450 Lj4g3v1388880 Lj4g3v1388890 Lj4g3v1388900 Lj4g3v1388920 Lj4g3v1388980
Lj4g3v1399880 Lj4g3v1440690 Lj4g3v1464060 Lj4g3v1479290 Lj4g3v1489350 Lj4g3v1599270 Lj4g3v1601430 Lj4g3v1604470 Lj4g3v1604490 Lj4g3v1635570 Lj4g3v1683180 Lj4g3v1683300 Lj4g3v1719800 Lj4g3v1787040 Lj4g3v1880500 Lj4g3v1880780 Lj4g3v1880790 Lj4g3v1881650 Lj4g3v1881820 Lj4g3v1881840 Lj4g3v1893210 Lj4g3v1933240 Lj4g3v1957770 Lj4g3v1970880 Lj4g3v1971940
Lj4g3v1972100 Lj4g3v2020410 Lj4g3v2020550 Lj4g3v2024030 Lj4g3v2024040 Lj4g3v2120460 Lj4g3v2120550 Lj4g3v2121700 Lj4g3v2179300 Lj4g3v2214880 Lj4g3v2215150 Lj4g3v2215240 Lj4g3v2215440 Lj4g3v2225720 Lj4g3v2249170 Lj4g3v2263910 Lj4g3v2265090 Lj4g3v2295520 Lj4g3v2295770 Lj4g3v2298230 Lj4g3v2325830 Lj4g3v2377340 Lj4g3v2377350 Lj4g3v2400660 Lj4g3v2404230
Lj4g3v2446080 Lj4g3v2446210 Lj4g3v2446220 Lj4g3v2539200 Lj4g3v2575010 Lj4g3v2575030 Lj4g3v2604120 Lj4g3v2604370 Lj4g3v2628760 Lj4g3v2628790 Lj4g3v2628800 Lj4g3v2628810 Lj4g3v2655220 Lj4g3v2655230 Lj4g3v2704750 Lj4g3v2729300 Lj4g3v2801640 Lj4g3v2861680 Lj4g3v2928710 Lj4g3v2949840 Lj4g3v2963550 Lj4g3v2991210 Lj4g3v3014570 Lj4g3v3014900 Lj4g3v3061520
Lj4g3v3110660 Lj4g3v3112720 Lj4g3v3113510 Lj4g3v3113600 Lj4g3v3114590 Lj5g3v0035490 Lj5g3v0085160 Lj5g3v0104720 Lj5g3v0108790 Lj5g3v0196860 Lj5g3v0196900 Lj5g3v0255820 Lj5g3v0276970 Lj5g3v0279310 Lj5g3v0308890 Lj5g3v0308950 Lj5g3v0308960 Lj5g3v0308990 Lj5g3v0348750 Lj5g3v0391280 Lj5g3v0391430 Lj5g3v0402710 Lj5g3v0433740 Lj5g3v0509670 Lj5g3v0510980
Lj5g3v0526340 Lj5g3v0526350 Lj5g3v0526440 Lj5g3v0528920 Lj5g3v0528980 Lj5g3v0529000 Lj5g3v0539820 Lj5g3v0554340 Lj5g3v0613110 Lj5g3v0614510 Lj5g3v0614630 Lj5g3v0614850 Lj5g3v0615730 Lj5g3v0615880 Lj5g3v0616010 Lj5g3v0616410 Lj5g3v0626520 Lj5g3v0641480 Lj5g3v0641500 Lj5g3v0642610 Lj5g3v0659470 Lj5g3v0659870 Lj5g3v0670530 Lj5g3v0706560 Lj5g3v0706650
Lj5g3v0706660 Lj5g3v0724410 Lj5g3v0803040 Lj5g3v0817450 Lj5g3v0839860 Lj5g3v0839870 Lj5g3v0855750 Lj5g3v0855760 Lj5g3v0855780 Lj5g3v0855790 Lj5g3v0855810 Lj5g3v0868330 Lj5g3v0868370 Lj5g3v0875370 Lj5g3v0878230 Lj5g3v0921070 Lj5g3v0921080 Lj5g3v0941890 Lj5g3v0963160 Lj5g3v0975600 Lj5g3v0975620 Lj5g3v0975840 Lj5g3v0998760 Lj5g3v1003110 Lj5g3v1003990
Lj5g3v1004000 Lj5g3v1004420 Lj5g3v1014980 Lj5g3v1015110 Lj5g3v1015140 Lj5g3v1015450 Lj5g3v1017010 Lj5g3v1037120 Lj5g3v1097080 Lj5g3v1117310 Lj5g3v1118390 Lj5g3v1131830 Lj5g3v1145220 Lj5g3v1174230 Lj5g3v1275060 Lj5g3v1315640 Lj5g3v1415320 Lj5g3v1415330 Lj5g3v1415370 Lj5g3v1426520 Lj5g3v1498060 Lj5g3v1530030 Lj5g3v1533400 Lj5g3v1533440 Lj5g3v1538690
Lj5g3v1548850 Lj5g3v1602180 Lj5g3v1602190 Lj5g3v1602280 Lj5g3v1602360 Lj5g3v1795780 Lj5g3v1796890 Lj5g3v1811100 Lj5g3v1811440 Lj5g3v1817300 Lj5g3v1849470 Lj5g3v1853490 Lj5g3v1864550 Lj5g3v1871840 Lj5g3v1872910 Lj5g3v1902670 Lj5g3v1914140 Lj5g3v1927340 Lj5g3v1949680 Lj5g3v2013430 Lj5g3v2013820 Lj5g3v2027120 Lj5g3v2027190 Lj5g3v2043950 Lj5g3v2045390
Lj5g3v2045850 Lj5g3v2045860 Lj5g3v2099660 Lj5g3v2099690 Lj5g3v2169470 Lj5g3v2179920 Lj5g3v2182560 Lj5g3v2182570 Lj5g3v2215070 Lj5g3v2259720 Lj5g3v2288560 Lj5g3v2289040 Lj5g3v2292630 Lj5g3v2298050 Lj5g3v2302870 Lj5g3v2302880 Lj6g3v0014520 Lj6g3v0030170 Lj6g3v0057830 Lj6g3v0057980 Lj6g3v0062040 Lj6g3v0062050 Lj6g3v0085410 Lj6g3v0144960 Lj6g3v0156080
Lj6g3v0217170 Lj6g3v0227450 Lj6g3v0227470 Lj6g3v0367990 Lj6g3v0410500 Lj6g3v0435070 Lj6g3v0435090 Lj6g3v0437230 Lj6g3v0462260 Lj6g3v0462280 Lj6g3v0483960 Lj6g3v0527270 Lj6g3v0597010 Lj6g3v0647540 Lj6g3v0647550 Lj6g3v0669980 Lj6g3v0673280 Lj6g3v0673390 Lj6g3v0727730 Lj6g3v0776000 Lj6g3v0776080 Lj6g3v0777260 Lj6g3v0778640 Lj6g3v0857770 Lj6g3v0857780
Lj6g3v0857950 Lj6g3v0920150 Lj6g3v0920340 Lj6g3v0920360 Lj6g3v0921010 Lj6g3v0925660 Lj6g3v0925740 Lj6g3v0925750 Lj6g3v0925760 Lj6g3v0925780 Lj6g3v0927120 Lj6g3v0928860 Lj6g3v1028720 Lj6g3v1065670 Lj6g3v1067110 Lj6g3v1078280 Lj6g3v1078290 Lj6g3v1092220 Lj6g3v1093290 Lj6g3v1093400 Lj6g3v1093500 Lj6g3v1139650 Lj6g3v1149690 Lj6g3v1175100 Lj6g3v1177270
Lj6g3v1177370 Lj6g3v1211460 Lj6g3v1213000 Lj6g3v1215020 Lj6g3v1382230 Lj6g3v1418050 Lj6g3v1443340 Lj6g3v1443350 Lj6g3v1443470 Lj6g3v1537040 Lj6g3v1589750 Lj6g3v1604020 Lj6g3v1629680 Lj6g3v1675410 Lj6g3v1692520 Lj6g3v1693220 Lj6g3v1721600 Lj6g3v1753300 Lj6g3v1825280 Lj6g3v1932910 Lj6g3v1933920 Lj6g3v1946530 Lj6g3v1966400 Lj6g3v1966420 Lj6g3v1968080
Lj6g3v2019770 Lj6g3v2084640 Lj6g3v2193500 Lj6g3v2285280 Ljmitog3v0000240
